MapMan bin: Lipid metabolism > lipid trafficking > endoplasmic reticulum-plastid lipid transfer > TGD lipid importer complex > permease component TGD1
Species: Schrenkiella parvula
Database: MapMan bin assignment (PLAZA 5.0)
Identifier: 5.8.2.2.1
Parent bin: Lipid metabolism > lipid trafficking > endoplasmic reticulum-plastid lipid transfer > TGD lipid importer complex

Genes assigned to this bin (1):
- Sp1g17610
